Organism: Trifolium pratense
Source: MapMan bin assignment (PLAZA 5.0)

Genes assigned to this bin (1):
- TPR.G6991

MapMan bin: RNA processing > RNA modification > pseudouridylation > tRNA pseudouridine synthase (TruD)
Identifier: 16.5.3.3
Parent bin: RNA processing > RNA modification > pseudouridylation
